Cysteine and methionine metabolism - Glutamicibacter arilaitensis
KEGG pathway aai00270
Organism: Glutamicibacter arilaitensis (Prokaryotes > Bacteria > Actinomycetota > Glutamicibacter)
Genes are placed on KEGG's reference pathway by orthology. The organism may not use every step.
Class: Metabolism > Amino acid metabolism

Cysteine and methionine are sulfur-containing amino acids. Cysteine is synthesized from serine through different pathways in different organism groups. In bacteria and plants, cysteine is converted from serine (via acetylserine) by transfer of hydrogen sulfide. In animals, methionine-derived homocysteine is used as sulfur source and its condensation product with serine (cystathionine) is converted to cysteine. Cysteine is metabolized to pyruvate in multiple routes. Methionine is an essential amino acid, which animals cannot synthesize. In bacteria and plants, methionine is synthesized from aspartate. S-Adenosylmethionine (SAM), synthesized from methionine and ATP, is a methyl group donor in many important transfer reactions including DNA methylation for regulation of gene expression. SAM may also be used to regenerate methionine in the methionine salvage pathway.

Cysteine biosynthesis, serine => cysteine (module M00021, complete in this genome):
1) L-Serine <=> O-Acetyl-L-serine. L-Serine + Acetyl-CoA <=> O-Acetyl-L-serine + CoA (R00586, EC 2.3.1.30). Catalysed by serine O-acetyltransferase: cysE (AARI_15620).
2) O-Acetyl-L-serine + Hydrogen sulfide => L-Cysteine. O-Acetyl-L-serine + Hydrogen sulfide <=> L-Cysteine + Acetate (R00897, EC 2.5.1.47). Catalysed by cysteine synthase: cysK (AARI_15630), AARI_17900.

Methionine biosynthesis, aspartate => homoserine => methionine (module M00017, partly present):
1) L-Aspartate => 4-Phospho-L-aspartate. ATP + L-Aspartate <=> ADP + 4-Phospho-L-aspartate (R00480, EC 2.7.2.4). Catalysed by aspartate kinase: ask (AARI_03120).
2) 4-Phospho-L-aspartate => L-Aspartate 4-semialdehyde. L-Aspartate 4-semialdehyde + Orthophosphate + NADP+ <=> 4-Phospho-L-aspartate + NADPH + H+ (R02291, EC 1.2.1.11). Catalysed by aspartate-semialdehyde dehydrogenase: asd (AARI_23880).
3) L-Aspartate 4-semialdehyde <=> L-Homoserine. L-Homoserine + NAD+ <=> L-Aspartate 4-semialdehyde + NADH + H+ (R01773, EC 1.1.1.3). Catalysed by homoserine dehydrogenase: thrA (AARI_12590). Alternatively: L-Homoserine + NADP+ <=> L-Aspartate 4-semialdehyde + NADPH + H+ (R01775, EC 1.1.1.3). Catalysed by homoserine dehydrogenase: thrA.
4) L-Homoserine <=> O-Succinyl-L-homoserine. Succinyl-CoA + L-Homoserine <=> CoA + O-Succinyl-L-homoserine (R01777, EC 2.3.1.46). Catalysed by homoserine O-acetyltransferase/O-succinyltransferase: metX (AARI_09190).
5) O-Succinyl-L-homoserine => L-Cystathionine. O-Succinyl-L-homoserine + L-Cysteine <=> L-Cystathionine + Succinate (R03260, EC 2.5.1.48). Catalysed by cystathionine gamma-synthase: metB (AARI_05210), metB (AARI_07010), metB (AARI_24010).
6) From the product of step 3: L-Homoserine => O-Phospho-L-homoserine. ATP + L-Homoserine <=> ADP + O-Phospho-L-homoserine (R01771, EC 2.7.1.39). Catalysed by homoserine kinase: thrB (AARI_12610).
7) O-Phospho-L-homoserine => L-Cystathionine. Reaction R13363. No gene is listed for this step.
8) L-Cystathionine => L-Homocysteine. Reaction R01286. No gene is listed for this step.
9) L-Homocysteine => L-Methionine. 5-Methyltetrahydropteroyltri-L-glutamate + L-Homocysteine <=> Tetrahydropteroyltri-L-glutamate + L-Methionine (R04405, EC 2.1.1.14). Catalysed by 5-methyltetrahydropteroyltriglutamate--homocysteine methyltransferase: metE (AARI_06970).

Methionine degradation (module M00035, partly present):
1) L-Methionine => S-Adenosyl-L-methionine. Orthophosphate + Diphosphate + S-Adenosyl-L-methionine <=> ATP + L-Methionine + H2O (R00177, EC 2.5.1.6). Catalysed by S-adenosylmethionine synthetase: metK (AARI_17070).
2) S-Adenosyl-L-methionine => S-Adenosyl-L-homocysteine. S-Adenosyl-L-methionine + DNA cytosine <=> S-Adenosyl-L-homocysteine + 5-Methylcytosine in DNA (R04858, EC 2.1.1.37). Catalysed by DNA (cytosine-5)-methyltransferase 1: AARI_04020.
3) S-Adenosyl-L-homocysteine => L-Homocysteine. Reaction R00192. No gene is listed for this step.
4) L-Serine + L-Homocysteine => L-Cystathionine. L-Serine + L-Homocysteine <=> L-Cystathionine + H2O (R01290, EC 4.2.1.22). Catalysed by cystathionine beta-synthase: AARI_24020.

Cysteine biosynthesis, methionine => cysteine (module M00609, partly present):
1) L-Methionine => S-Adenosyl-L-methionine. Reaction R00177 (metK), as in step 1 of module M00035.
2) S-Adenosyl-L-methionine => S-Adenosyl-L-homocysteine. Reaction R10404. No gene is listed for this step.
3) S-Adenosyl-L-homocysteine => S-Ribosyl-L-homocysteine. S-Adenosyl-L-homocysteine + H2O <=> S-Ribosyl-L-homocysteine + Adenine (R00194, EC 3.2.2.9). Catalysed by adenosylhomocysteine nucleosidase: AARI_10710.
4) S-Ribosyl-L-homocysteine => L-Homocysteine. S-Ribosyl-L-homocysteine <=> (S)-4,5-Dihydroxypentane-2,3-dione + L-Homocysteine (R01291, EC 4.4.1.21). Catalysed by S-ribosylhomocysteine lyase: luxS (AARI_10720).
5) L-Homocysteine => L-Cystathionine. Reaction R10305. No gene is listed for this step.
6) L-Cystathionine <=> L-Cysteine. Reaction R01001. No gene is listed for this step.

Further reactions:
  5'-Methylthioadenosine => 5-Methylthio-D-ribose. 5'-Methylthioadenosine + H2O <=> Adenine + 5-Methylthio-D-ribose (R01401, EC 3.2.2.9). Catalysed by adenosylhomocysteine nucleosidase: AARI_10710.
  5'-Methylthioadenosine => S-Methyl-5-thio-D-ribose 1-phosphate. 5'-Methylthioadenosine + Orthophosphate <=> Adenine + S-Methyl-5-thio-D-ribose 1-phosphate (R01402, EC 2.4.2.28). Catalysed by purine-nucleoside/S-methyl-5'-thioadenosine phosphorylase / adenosine deaminase: AARI_20700.
  Methanethiol => L-Methionine. O-Acetyl-L-homoserine + Methanethiol <=> L-Methionine + Acetate (R00651, EC 2.5.1.49). Catalysed by O-acetylhomoserine (thiol)-lyase: AARI_02460, AARI_07000, AARI_09180.
  L-Homoserine => O-Acetyl-L-homoserine. Acetyl-CoA + L-Homoserine <=> CoA + O-Acetyl-L-homoserine (R01776, EC 2.3.1.31). Catalysed by homoserine O-acetyltransferase/O-succinyltransferase: metX.
  O-Acetyl-L-homoserine => L-Homocysteine. O-Acetyl-L-homoserine + Hydrogen sulfide <=> L-Homocysteine + Acetate (R01287, EC 2.5.1.49). Catalysed by O-acetylhomoserine (thiol)-lyase: AARI_02460, AARI_07000, AARI_09180.
  O-Acetyl-L-homoserine => L-Homocysteine. O-Acetyl-L-homoserine + Thiosulfate + Thioredoxin + H+ <=> L-Homocysteine + Sulfite + Thioredoxin disulfide + Acetate (R02026). Catalysed by cystathionine gamma-synthase: metB; O-acetylhomoserine (thiol)-lyase: AARI_02460, AARI_07000, AARI_09180.
  O-Acetyl-L-homoserine => L-Cystathionine. O-Acetyl-L-homoserine + L-Cysteine <=> L-Cystathionine + Acetate (R03217, EC 2.5.1.48). Catalysed by cystathionine gamma-synthase: metB.
  O-Succinyl-L-homoserine => 2-Oxobutanoate. O-Succinyl-L-homoserine + H2O <=> 2-Oxobutanoate + Succinate + Ammonia (R00999, EC 2.5.1.48). Catalysed by cystathionine gamma-synthase: metB.
  2-Oxobutanoate <=> (S)-2-Aminobutanoate. (S)-2-Aminobutanoate + 2-Oxoglutarate <=> 2-Oxobutanoate + L-Glutamate (R10991, EC 2.6.1.42). Catalysed by branched-chain amino acid aminotransferase: ilvE (AARI_14250).
  O-Succinyl-L-homoserine => L-Homocysteine. O-Succinyl-L-homoserine + Hydrogen sulfide <=> L-Homocysteine + Succinate (R01288, EC 2.5.1.48). Catalysed by cystathionine gamma-synthase: metB.
  L-Cysteine <=> Pyruvate. L-Cysteine + H2O <=> Hydrogen sulfide + Pyruvate + Ammonia (R00782, EC 4.4.1.28). Catalysed by L-cysteine desulfidase: AARI_17900.
  3-Sulfino-L-alanine => 3-Sulfinylpyruvate. 3-Sulfino-L-alanine + 2-Oxoglutarate <=> 3-Sulfinylpyruvate + L-Glutamate (R02619, EC 2.6.1.1). Catalysed by aspartate aminotransferase: aspC (AARI_23690).
  Mercaptopyruvate => Pyruvate. Mercaptopyruvate + Thioredoxin <=> Hydrogen sulfide + Pyruvate + Thioredoxin disulfide (R03105, EC 2.8.1.2). Catalysed by thiosulfate/3-mercaptopyruvate sulfurtransferase: AARI_12440, AARI_19740.
  L-Cysteine <=> Mercaptopyruvate. L-Cysteine + 2-Oxoglutarate <=> Mercaptopyruvate + Glutamate (R00896, EC 2.6.1.1). Catalysed by aspartate aminotransferase: aspC.
  L-Cysteate <=> 3-Sulfopyruvate. L-Cysteate + 2-Oxoglutarate <=> 3-Sulfopyruvate + L-Glutamate (R02433, EC 2.6.1.1). Catalysed by aspartate aminotransferase: aspC.
  L-Serine => Dehydroalanine. L-Serine <=> Dehydroalanine + H2O (R00590, EC 4.3.1.17). Catalysed by L-serine dehydratase: sdaA (AARI_26180).
  O-Phospho-L-serine <=> 3-Phosphonooxypyruvate. O-Phospho-L-serine + 2-Oxoglutarate <=> 3-Phosphonooxypyruvate + L-Glutamate (R04173, EC 2.6.1.52). Catalysed by phosphoserine aminotransferase: serC (AARI_05600).
  3-Phosphonooxypyruvate <=> 3-Phospho-D-glycerate. 3-Phospho-D-glycerate + NAD+ <=> 3-Phosphonooxypyruvate + NADH + H+ (R01513, EC 1.1.1.95). Catalysed by D-3-phosphoglycerate dehydrogenase / 2-oxoglutarate reductase: serA (AARI_14060).
  O-Phospho-L-serine => L-Cysteine. O-Phospho-L-serine + Hydrogen sulfide <=> L-Cysteine + Orthophosphate (R07274, EC 2.5.1.47). Catalysed by cysteine synthase: cysK, AARI_17900.

Compounds on the reference map, across all species:
S-Adenosyl-L-methionine; S-Adenosyl-L-homocysteine; Pyruvate; L-Alanine; L-Aspartate; Glutathione; Sulfate; L-Serine; L-Methionine; Sulfite; L-Cysteine; 2-Oxobutanoate; L-Homocysteine; 5'-Methylthioadenosine; 3-Phospho-D-glycerate; L-Homoserine; Hydrogen sulfide; Methanethiol; L-Aspartate 4-semialdehyde; L-Cystine; L-Cysteate; 3-Sulfino-L-alanine; D-Cysteine; Mercaptopyruvate; O-Acetyl-L-serine; O-Phospho-L-serine; O-Acetyl-L-homoserine; O-Succinyl-L-homoserine; S-Adenosylmethioninamine; 4-Methylthio-2-oxobutanoic acid; 1-Aminocyclopropane-1-carboxylate; L-Homocystine; Thiocysteine; Dehydroalanine; L-Cystathionine; (S)-2-Aminobutanoate; L-Methionine S-oxide; 4-Phospho-L-aspartate; 5-Methylthio-D-ribose; N-Formylmethionine; 3-Phosphonooxypyruvate; S-Inosyl-L-homocysteine; S-Ribosyl-L-homocysteine; S-Methyl-5-thio-D-ribose 1-phosphate; S-Methyl-5-thio-D-ribulose 1-phosphate; Nicotianamine; Aminoacyl-L-methionine; S-Glutathionyl-L-cysteine; 3-Sulfinylpyruvate; 3-Sulfopyruvate; 3-Mercaptolactate; S-Sulfo-L-cysteine; Ethylene; 3-(Methylthio)propanoate; Sulfur dioxide; 1-Deoxy-D-xylulose 5-phosphate; HSO3-; (S)-3-Sulfolactate; (2R)-3-Sulfolactate; 1,2-Dihydroxy-5-(methylthio)pent-1-en-3-one; 2,3-Diketo-5-methylthiopentyl-1-phosphate; 2-Hydroxy-3-keto-5-methylthiopentenyl-1-phosphate; N-Acyl-L-homoserine lactone; 5'-S-Methyl-5'-thioinosine; gamma-L-Glutamyl-L-2-aminobutyrate; Ophthalmate; S-Methyl-1-thio-D-xylulose 5-phosphate

Modules complete in this genome:
  Cysteine biosynthesis, serine => cysteine (M00021)

Related pathways:
  Glycolysis / Gluconeogenesis; Alanine, aspartate and glutamate metabolism; Glycine, serine and threonine metabolism; Valine, leucine and isoleucine biosynthesis; Taurine and hypotaurine metabolism; Glutathione metabolism; Pyruvate metabolism; Propanoate metabolism; Pantothenate and CoA biosynthesis; Terpenoid backbone biosynthesis; Sulfur metabolism
